Pathway: Propanoate metabolism - Halosimplex pelagicum
KEGG pathway hpel00640
Organism: Halosimplex pelagicum (Prokaryotes > Archaea > Methanobacteriota > Halosimplex)
The steps and any description are KEGG's general ones. This genome's genes are matched to them by orthology.
Class: Metabolism > Carbohydrate metabolism

[Propanoyl-CoA metabolism, propanoyl-CoA => succinyl-CoA (module M00741, complete in this genome)]
1. Propanoyl-CoA => (S)-Methylmalonyl-CoA. ATP + Propanoyl-CoA + HCO3- <=> ADP + Orthophosphate + (S)-Methylmalonyl-CoA (R01859, EC 6.4.1.3). Catalysed by acetyl-CoA/propionyl-CoA/long-chain acyl-CoA carboxylase, biotin carboxylase, biotin carboxyl carrier protein: HZS54_22175; acetyl-CoA/propionyl-CoA carboxylase carboxyl transferase subunit: HZS54_18650, HZS54_22140; acetyl-CoA/propionyl-CoA carboxylase, PccX subunit: HZS54_18645.
2. (S)-Methylmalonyl-CoA <=> (R)-Methylmalonyl-CoA. (R)-Methylmalonyl-CoA <=> (S)-Methylmalonyl-CoA (R02765, EC 5.1.99.1). Catalysed by methylmalonyl-CoA/ethylmalonyl-CoA epimerase: mce (HZS54_20840).
3. (R)-Methylmalonyl-CoA <=> Succinyl-CoA (R00833, EC 5.4.99.2). Catalysed by methylmalonyl-CoA mutase, N-terminal domain: HZS54_14430, HZS54_20835; methylmalonyl-CoA mutase, C-terminal domain: HZS54_13575.

[Further reactions]
* Propanoyl-CoA <=> Propenoyl-CoA. Electron-transferring flavoprotein + Propanoyl-CoA <=> Reduced electron-transferring flavoprotein + Propenoyl-CoA (R04432, EC 1.3.8.1). Catalysed by butyryl-CoA dehydrogenase: HZS54_21305.
* Oxaloacetate + Propanoyl-CoA <=> 2-Methylcitrate. 2-Methylcitrate + CoA <=> Propanoyl-CoA + Oxaloacetate + H2O (R00931, EC 2.3.3.5). Catalysed by 2-methylcitrate synthase: HZS54_04010.
* (Z)-But-2-ene-1,2,3-tricarboxylate <=> (2S,3R)-3-Hydroxybutane-1,2,3-tricarboxylate. (2S,3R)-3-Hydroxybutane-1,2,3-tricarboxylate <=> (Z)-But-2-ene-1,2,3-tricarboxylate + H2O (R04425, EC 4.2.1.99). Catalysed by aconitate hydratase A / 2-methylisocitrate dehydratase: HZS54_00490.
* Propanoyl-CoA <=> Propionyladenylate. Propionyladenylate + CoA <=> AMP + Propanoyl-CoA (R00926, EC 6.2.1.1). Catalysed by acetyl-CoA synthetase: HZS54_14480, acs (HZS54_14490), HZS54_22555.
* Propionyladenylate <=> Propanoate. ATP + Propanoate <=> Diphosphate + Propionyladenylate (R01354, EC 6.2.1.1). Catalysed by acetyl-CoA synthetase: HZS54_14480, acs, HZS54_22555.
* Propanoate <=> Propanoyl-CoA. ATP + Propanoate + CoA <=> ADP + Orthophosphate + Propanoyl-CoA (R00920, EC 6.2.1.13). Catalysed by acetate---CoA ligase (ADP-forming): HZS54_18595.
* Propanoyl-CoA => 2-Oxobutanoate. 2 Oxidized ferredoxin + 2-Oxobutanoate + CoA <=> 2 Reduced ferredoxin + Propanoyl-CoA + CO2 + 2 H+ (R01199, EC 1.2.7.1). Catalysed by pyruvate ferredoxin oxidoreductase alpha subunit: HZS54_14380; pyruvate ferredoxin oxidoreductase beta subunit: HZS54_14385.
* Enzyme N6-(dihydrolipoyl)lysine => Enzyme N6-(lipoyl)lysine. Enzyme N6-(dihydrolipoyl)lysine + NAD+ <=> Enzyme N6-(lipoyl)lysine + NADH + H+ (R07618, EC 1.8.1.4). Catalysed by dihydrolipoyl dehydrogenase: lpdA (HZS54_04375).
* beta-Alanine <=> 3-Oxopropanoate. beta-Alanine + 2-Oxoglutarate <=> 3-Oxopropanoate + L-Glutamate (R00908, EC 2.6.1.19). Catalysed by 4-aminobutyrate aminotransferase: HZS54_20980.
* Acetyl-CoA => Malonyl-CoA. ATP + Acetyl-CoA + HCO3- <=> ADP + Orthophosphate + Malonyl-CoA (R00742, EC 6.4.1.2). Catalysed by acetyl-CoA/propionyl-CoA/long-chain acyl-CoA carboxylase, biotin carboxylase, biotin carboxyl carrier protein: HZS54_22175; acetyl-CoA/propionyl-CoA carboxylase carboxyl transferase subunit: HZS54_18650, HZS54_22140; acetyl-CoA/propionyl-CoA carboxylase, PccX subunit: HZS54_18645.
* Succinate <=> Succinyl-CoA. ATP + Succinate + CoA <=> ADP + Orthophosphate + Succinyl-CoA (R00405, EC 6.2.1.5). Catalysed by succinyl-CoA synthetase alpha subunit: sucD (HZS54_15135); succinyl-CoA synthetase beta subunit: sucC (HZS54_15130).
* Glycerone phosphate => Methylglyoxal. Glycerone phosphate <=> Methylglyoxal + Orthophosphate (R01016, EC 4.2.3.3). Catalysed by methylglyoxal synthase: HZS54_00475.
* Hydroxyacetone => Propane-1,2-diol. Propane-1,2-diol + NAD+ <=> Hydroxyacetone + NADH + H+ (R10717, EC 1.1.1.6). Catalysed by glycerol dehydrogenase: HZS54_15735.
* (S)-Lactaldehyde <=> Methylglyoxal. (S)-Lactaldehyde + NADP+ <=> Methylglyoxal + NADPH + H+ (R02260, EC 1.1.1.283). Catalysed by methylglyoxal/glyoxal reductase: HZS54_17625.
* (S)-Lactaldehyde <=> Methylglyoxal. (S)-Lactaldehyde + NAD+ <=> Methylglyoxal + NADH + H+ (R10715, EC 1.1.1.6). Catalysed by glycerol dehydrogenase: HZS54_15735.

[Modules complete in this genome]
* Propanoyl-CoA metabolism, propanoyl-CoA => succinyl-CoA (M00741)
